D-Amino acid metabolism - Candidatus Thiothrix anitrata
KEGG pathway tani00470
Organism: Candidatus Thiothrix anitrata (Prokaryotes > Bacteria > other Gammaproteobacteria > Thiothrix)
The steps and any description are KEGG's general ones. This genome's genes are matched to them by orthology.
Class: Metabolism > Metabolism of other amino acids

[Reactions]
L-Alanine <=> D-Alanine (R00401, EC 5.1.1.1). Catalysed by alanine racemase: alr (J8380_01180).
D-Alanine => D-Alanyl-D-alanine. ATP + 2 D-Alanine <=> ADP + Orthophosphate + D-Alanyl-D-alanine (R01150, EC 6.3.2.4). Catalysed by D-alanine-D-alanine ligase: J8380_01055.
D-Glutamate => UDP-N-acetylmuramoyl-L-alanyl-D-glutamate. ATP + UDP-N-acetylmuramoyl-L-alanine + D-Glutamate <=> ADP + Orthophosphate + UDP-N-acetylmuramoyl-L-alanyl-D-glutamate (R02783, EC 6.3.2.9). Catalysed by UDP-N-acetylmuramoylalanine--D-glutamate ligase: J8380_01075.
L-Glutamate <=> D-Glutamate (R00260, EC 5.1.1.3). Catalysed by glutamate racemase: murI (J8380_06295).
LL-2,6-Diaminoheptanedioate <=> meso-2,6-Diaminoheptanedioate (R02735, EC 5.1.1.7). Catalysed by diaminopimelate epimerase: dapF (J8380_05805).
meso-2,6-Diaminoheptanedioate => L-Lysine. meso-2,6-Diaminoheptanedioate <=> L-Lysine + CO2 (R00451, EC 4.1.1.20). Catalysed by diaminopimelate decarboxylase: lysA (J8380_01680).
